Organism: Penicillium ucsense. Proteins placed by automatic annotation (unreviewed entries).

Sub-pathway: L-valine from pyruvate
Step 1 of 4: acetolactate synthase (EC 2.2.1.6). Genes: PECM_008152 (A0A8J8VZD8)
  2 pyruvate + H(+) = (2S)-2-acetolactate + CO2 [RHEA:25249]
Step 2 of 4: ketol-acid reductoisomerase (NADP(+)) (EC 1.1.1.86); ketol-acid reductoisomerase [NAD(P)(+)] (EC 1.1.1.383). Genes: PECM_007156 (A0A8J8W3V0)
  (2R)-2,3-dihydroxy-3-methylbutanoate + NADP(+) = (2S)-2-acetolactate + NADPH + H(+) [RHEA:22068]
  (2R,3R)-2,3-dihydroxy-3-methylpentanoate + NADP(+) = (S)-2-ethyl-2-hydroxy-3-oxobutanoate + NADPH + H(+) [RHEA:13493]
Step 3 of 4: dihydroxy-acid dehydratase (EC 4.2.1.9). Genes: PECM_003182 (A0A8J8W8T1)
  (2R)-2,3-dihydroxy-3-methylbutanoate = 3-methyl-2-oxobutanoate + H2O [RHEA:24809]
  (2R,3R)-2,3-dihydroxy-3-methylpentanoate = (S)-3-methyl-2-oxopentanoate + H2O [RHEA:27694]
Step 3 of 4: dihydroxy-acid dehydratase (EC 4.2.1.9). Genes: PECM_003286 (A0A8J8W8B3)
  (2R,3R)-2,3-dihydroxy-3-methylpentanoate = (S)-3-methyl-2-oxopentanoate + H2O [RHEA:27694]
  (2R)-2,3-dihydroxy-3-methylbutanoate = 3-methyl-2-oxobutanoate + H2O [RHEA:24809]

Not placed at a step:
Other members. Genes: PECM_001551 (A0A8J8VYM2)

Pathway: L-valine biosynthesis (amino-acid biosynthesis) in Penicillium ucsense.
